# Sulfoquinovose metabolism - Oceanobacillus zhaokaii
KEGG pathway ocn00566
Organism: Oceanobacillus zhaokaii (Prokaryotes > Bacteria > Bacilli > Oceanobacillus)
The steps and any description are KEGG's general ones. This genome's genes are matched to them by orthology.

Sulfoquinovosyldiacylglycerol (SQDG) biosynthesis, glucose-1P => SQDG (module M01048, partly present)
Step 1: D-Glucose 1-phosphate => UDP-glucose. Reaction R00289. No gene is listed for this step.
Step 2: UDP-glucose => UDP-6-sulfoquinovose. UDP-glucose + Sulfite <=> UDP-6-sulfoquinovose + H2O (R05775, EC 3.13.1.1). Catalysed by UDP-sulfoquinovose synthase: CUC15_10380.
Step 3: UDP-6-sulfoquinovose + 1,2-Diacyl-sn-glycerol => Sulfoquinovosyldiacylglycerol. UDP-6-sulfoquinovose + 1,2-Diacyl-sn-glycerol <=> Sulfoquinovosyldiacylglycerol + UDP (R06867). Catalysed by sulfoquinovosyltransferase: CUC15_10375.

Further reactions
(2R)-3-Sulfolactate <=> 3-Sulfopyruvate. (2R)-3-Sulfolactate + NAD+ <=> 3-Sulfopyruvate + NADH + H+ (R07136, EC 1.1.1.37). Catalysed by malate dehydrogenase: mdh (CUC15_12355).
